Pathway: Atrazine degradation - Cellulomonas chengniuliangii
KEGG pathway cche00791
Organism: Cellulomonas chengniuliangii (Prokaryotes > Bacteria > Actinomycetota > Cellulomonas)
Derived from the reference map by orthology, which does not show that the pathway is active here.
Class: Metabolism > Xenobiotics biodegradation and metabolism

Reactions
  Urea => CO2. Urea + H2O <=> CO2 + 2 Ammonia (R00131, EC 3.5.1.5). Catalysed by urease subunit alpha: ureC (NP064_01720), NP064_14565; urease subunit beta: NP064_01715; urease subunit gamma: ureA (NP064_01705), NP064_14575.
  Urea-1-carboxylate => CO2. Urea-1-carboxylate + H2O <=> 2 CO2 + 2 Ammonia (R00005, EC 3.5.1.54). Catalysed by allophanate hydrolase: atzF (NP064_02095).
  Urea => HCO3-. Urea + 2 H2O <=> HCO3- + 2 Ammonia (R13420, EC 3.5.1.5). Catalysed by urease subunit alpha: ureC, NP064_14565; urease subunit beta: NP064_01715; urease subunit gamma: ureA, NP064_14575.
